D-alanine biosynthesis in Amnibacterium setariae

Class: Amino-acid biosynthesis. Proteins placed by automatic annotation (unreviewed entries).

Sub-pathway: D-alanine from L-alanine
Step 1 of 1: alanine racemase (EC 5.1.1.1). Genes: alr (D1781_04430, A0A3A1UBJ1), alr (D1781_02715, A0A3A1UE22)
  L-alanine = D-alanine [RHEA:20249]
